MapMan bin: Protein modification > phosphorylation > CAMK protein kinase superfamily > protein kinase (CDPK)
Species: Eragrostis curvula
Database: MapMan bin assignment (PLAZA 5.0)
Identifier: 18.4.5.4
Parent bin: Protein modification > phosphorylation > CAMK protein kinase superfamily

Genes assigned to this bin (38):
EJB05_01620 EJB05_01621 EJB05_02886 EJB05_03914 EJB05_04140 EJB05_05133 EJB05_08166 EJB05_08881 EJB05_11738 EJB05_12268 EJB05_12290 EJB05_12858 EJB05_15001 EJB05_17787 EJB05_18657 EJB05_19075 EJB05_19541 EJB05_23583 EJB05_25390 EJB05_29189 EJB05_29676 EJB05_35919 EJB05_36082 EJB05_36303 EJB05_38396
EJB05_38745 EJB05_39574 EJB05_42368 EJB05_42381 EJB05_47942 EJB05_47943 EJB05_52165 EJB05_53076 EJB05_53651 EJB05_53932 EJB05_55130 EJB05_55987 EJB05_57473
